EMBL GEMs Polaribacter irgensii 23 P: Valine, leucine, and isoleucine metabolism
Organism: Polaribacter irgensii 23 P
17 reactions and 15 genes.
The model file names no subsystems; reactions are grouped by the subsystem or pathway that their identifiers have in BiGG, VMH, KEGG or MetaCyc, so a group may be only a fragment of its pathway.

1. 3-hydroxyisobutyryl-CoA hydrolase, EC 3.1.2.4
   H2O + (S)-3-Hydroxyisobutyryl-CoA → Coenzyme A + H+ + 3-Hydroxy-2-methylpropanoate  (cytosol)

2. Acetolactate synthase, EC 2.2.1.6
   H+ + 2 Pyruvate → (S)-2-Acetolactate + CO2  (cytosol)
   Genes: WP_004569726.1 and WP_004569727.1

3. Ketol-acid reductoisomerase (2,3-dihydroxy-3-methylbutanoate), EC 1.1.1.86
   (R)-2,3-Dihydroxy-3-methylbutanoate + Nicotinamide adenine dinucleotide phosphate ⇌ (S)-2-Acetolactate + H+ + Nicotinamide adenine dinucleotide phosphate - reduced  (cytosol)
   Genes: WP_004569728.1

4. Acyl CoA dehydrogenase  isobutyryl CoA, EC 1.3.99.2
   O2 + 2 Isobutyryl-CoA → 2 H2O + 2 2-Methylprop-2-enoyl-CoA  (cytosol)
   Genes: WP_004569998.1

5. Dihydroxy-acid dehydratase (2,3-dihydroxy-3-methylbutanoate), EC 4.2.1.9
   (R)-2,3-Dihydroxy-3-methylbutanoate → 3-Methyl-2-oxobutanoate + H2O  (cytosol)
   Genes: WP_004569725.1

6. 2-isopropylmalate synthase, EC 2.3.3.13
   3-Methyl-2-oxobutanoate + Acetyl-CoA + H2O → 3-Carboxy-3-hydroxy-4-methylpentanoate + Coenzyme A + H+  (cytosol)
   Genes: WP_004569718.1 or WP_004570751.1

7. 2-isopropylmalate hydratase, EC 4.2.1.33
   2-Isopropylmaleate + H2O ⇌ 3-Carboxy-3-hydroxy-4-methylpentanoate  (cytosol)
   Genes: WP_004570753.1 or (WP_004570752.1 and WP_004570753.1)

8. Valine transaminase, EC 2.6.1.6
   2-Oxoglutarate + L-Valine ⇌ 3-Methyl-2-oxobutanoate + L-Glutamate  (cytosol)
   Genes: WP_004568937.1 or WP_004571179.1

9. Isoleucine transaminase, EC 2.6.1.42
   2-Oxoglutarate + L-Isoleucine ⇌ (S)-3-Methyl-2-oxopentanoate + L-Glutamate  (cytosol)
   Genes: WP_004568937.1 or WP_004571179.1

10. Leucine transaminase, EC 2.6.1.67
   2-Oxoglutarate + L-Leucine ⇌ 4-Methyl-2-oxopentanoate + L-Glutamate  (cytosol)
   Genes: WP_004568937.1 or WP_004571179.1

11. 3-isopropylmalate dehydrogenase, EC 1.1.1.85
   3-Carboxy-2-hydroxy-4-methylpentanoate + Nicotinamide adenine dinucleotide → 3-Carboxy-4-methyl-2-oxopentanoate + H+ + Nicotinamide adenine dinucleotide - reduced  (cytosol)
   Genes: WP_004569719.1 or WP_004570750.1

12. 2-Oxo-4-methyl-3-carboxypentanoate decarboxylation, EC 1.1.1.85
   3-Carboxy-4-methyl-2-oxopentanoate + H+ → 4-Methyl-2-oxopentanoate + CO2  (cytosol)
   Genes: WP_004569719.1 (can also be spontaneous)

13. 3-isopropylmalate dehydratase, EC 4.2.1.33
   3-Carboxy-2-hydroxy-4-methylpentanoate ⇌ 2-Isopropylmaleate + H2O  (cytosol)
   Genes: WP_004570753.1 or (WP_004570752.1 and WP_004570753.1)

14. L-threonine deaminase, EC 4.3.1.19
   L-Threonine → 2-Oxobutanoate + Ammonium  (cytosol)
   Genes: WP_004569729.1 or WP_004570061.1

15. 2-aceto-2-hydroxybutanoate synthase, EC 2.2.1.6
   2-Oxobutanoate + H+ + Pyruvate → (S)-2-Aceto-2-hydroxybutanoate + CO2  (cytosol)
   Genes: WP_004569726.1 and WP_004569727.1

16. Ketol-acid reductoisomerase (2-Acetolactate), EC 1.1.1.86
   (S)-2-Aceto-2-hydroxybutanoate + H+ + Nicotinamide adenine dinucleotide phosphate - reduced ⇌ (R)-2,3-Dihydroxy-3-methylpentanoate + Nicotinamide adenine dinucleotide phosphate  (cytosol)
   Genes: WP_004569728.1

17. Dihydroxy-acid dehydratase (2,3-dihydroxy-3-methylpentanoate), EC 4.2.1.9
   (R)-2,3-Dihydroxy-3-methylpentanoate → (S)-3-Methyl-2-oxopentanoate + H2O  (cytosol)
   Genes: WP_004569725.1

Genes: WP_004569726.1, WP_004569727.1, WP_004569998.1, WP_004569725.1, WP_004568937.1, WP_004571179.1, WP_004569719.1, WP_004570750.1, WP_004570753.1, WP_004570752.1, WP_004569718.1, WP_004570751.1, WP_004569728.1, WP_004569729.1, WP_004570061.1